AMP biosynthesis via salvage pathway in Enemella evansiae

Class: Purine metabolism. Proteins placed by automatic annotation (unreviewed entries).

Sub-pathway: AMP from ADP
Step 1 of 1: adenylate kinase (EC 2.7.4.3). Genes: adk (CGZ94_10295, A0A255GC13)
  AMP + ATP = 2 ADP [RHEA:12973]

Sub-pathway: AMP from adenine
Step 1 of 1: adenine phosphoribosyltransferase (EC 2.4.2.7). Genes: apt (CGZ94_06150, A0A255GSB6)
  AMP + diphosphate = 5-phospho-alpha-D-ribose 1-diphosphate + adenine [RHEA:16609]
